γ-glutamyl cycle (plant pathway)

Organism: Zea mays CML247
Source: MaizeGDB_E2P2_CML247 E2P2 pathway table (computationally predicted pathway/genome database)

Identifier: PWYQT-4470
Synonyms: glutathione metabolism; GSH metabolism
Pathway class: γ-Glutamyl Cycles
Linked pathways: glutathione -> glutathione biosynthesis
Evidence in the reference record: experimental
References: PMID 16660609, 7937837, 1112810, 18768907

Summary (from the reference record of this pathway):
General background: Glutathione plays many important roles in plants. It helps maintain redox homeostasis, protects against photosynthetically-generated hydrogen peroxide, aids in the sequestration of xenobiotics and heavy metals, participates in cell cycle regulation, and contributes to the amino acid pools [PMID 18768907]. There is evidence that plants and animals share many similar enzymes involved in glutathione metabolism, however, they appear to employ these enzymes differently [PMID 18768907].

About the pathway: This pathway was identified in plants many years after the discovery of the γ-glutamyl cycle pathway. There are a few important differences that distinguish this pathway. First of all, it appears to occur within the cell and may not require the import of compounds from the extracellular space. Second, the γ-glutamyl cyclotransferase(s) in the plant pathway seem to act directly on glutathione, γ-glutamylcysteine, or other γ-glutamyl conjugates, so it does not require the activity of γ-glutamyl transpeptidases [PMID 18768907]. Glutathione is likely to be the primary target of GGC activity in Arabidopsis because γ-glutamylcysteine is present at much lower levels in cells and its concentration does not seem to strongly affect 5OP synthesis [PMID 18768907].

Many of the later steps of the pathway are conserved between the γ-glutamyl cycle variant and this pathway.

First, 5-oxoprolinase (5OPase) produces 5-oxoproline [PMID 18768907]. Similar experiments from other plants also confirm the presence of these enzymatic activities [PMID 7445678] [PMID 16660609] [PMID 11302195]. The final steps to close the cycle are carried out by glutamate-cysteine ligase and glutathione-synthase. The formation of the amide linkage between cysteine and glutamate is catalyzed by the glutamate-cysteine ligase; the reaction has been regarded as rate-limiting step in the formation of glutathione and was characterized in Arabidopsis thaliana [PMID 1112810] [PMID 7937837]. Glutathione synthetase is a physiological dimer and catalyzes the ATP-dependent conversion of L-γ-glutamylcysteine to glutathione. The enzyme has been found and characterized in Arabidopsis confirming its molecular function by recombinant expressed protein and functional complementation of glutathione synthase deficient heterologous organisms [PMID 8612643] [PMID 8914526] [PMID 15302873].

Interestingly, this pathway, and more specifically, 5OP, may be a significant contributor to glutamate pools in the leaves, flowers, and siliques (but not roots) of Arabidopsis plants [PMID 18768907].

Reaction steps:
1. glutathione => 5-oxo-L-proline + L-cysteinylglycine (RXNQT-4304)
   no enzyme is linked to this step in the database
   follows step 5
2. L-cysteinylglycine + H2O => L-cysteine + glycine (EC 3.4.13.18; RXN-6622)
   no enzyme is linked to this step in the database
3. 5-oxo-L-proline + 2 H2O + ATP => H+ + L-glutamate + phosphate + ADP (EC 3.5.2.9; 5-OXOPROLINASE-ATP-HYDROLYSING-RXN)
   enzyme: 5-oxoprolinase (ATP-hydrolyzing), encoded by Zm00023ab021920
   follows step 1, 7
4. L-glutamate + L-cysteine + ATP => γ-L-glutamyl-L-cysteine + ADP + phosphate + H+ (EC 6.3.2.2; GLUTCYSLIG-RXN)
   enzyme: glutamate--cysteine ligase, encoded by Zm00023ab273090, Zm00023ab365890
   follows step 2
5. glycine + γ-L-glutamyl-L-cysteine + ATP => glutathione + ADP + phosphate + H+ (EC 6.3.2.3; GLUTATHIONE-SYN-RXN)
   enzyme: glutathione synthase, encoded by Zm00023ab044010, Zm00023ab100770, Zm00023ab118150, Zm00023ab118170, Zm00023ab118200, Zm00023ab118210, Zm00023ab118250, Zm00023ab118270, Zm00023ab118290, Zm00023ab118390, Zm00023ab118410, Zm00023ab129930, Zm00023ab141750, Zm00023ab225140, Zm00023ab343420, Zm00023ab406140, Zm00023ab451020, Zm00023ab451050
6. glutathione => γ-L-glutamyl-L-cysteine (RXNQT-4306)
   no enzyme is linked to this step in the database
7. γ-L-glutamyl-L-cysteine => 5-oxo-L-proline (RXNQT-4305)
   no enzyme is linked to this step in the database

Genes (21): Zm00023ab021920, Zm00023ab273090, Zm00023ab365890, Zm00023ab044010, Zm00023ab100770, Zm00023ab118150, Zm00023ab118170, Zm00023ab118200, Zm00023ab118210, Zm00023ab118250, Zm00023ab118270, Zm00023ab118290, Zm00023ab118390, Zm00023ab118410, Zm00023ab129930, Zm00023ab141750, Zm00023ab225140, Zm00023ab343420, Zm00023ab406140, Zm00023ab451020, Zm00023ab451050
